Pathway: Alanine, aspartate and glutamate metabolism - Candidatus Tachikawaea gelatinosa
KEGG pathway sbw00250
Organism: Candidatus Tachikawaea gelatinosa (Prokaryotes > Bacteria > Enterobacteria > Tachikawaea)
The steps and any description are KEGG's general ones. This genome's genes are matched to them by orthology.
Only part of this genome's gene assignments is listed here.
Class: Metabolism > Amino acid metabolism

[Reactions]
* L-Glutamine => Ammonia + L-Glutamate. L-Glutamine + H2O <=> L-Glutamate + Ammonia (R00256, EC 6.3.5.5). Catalysed by carbamoyl-phosphate synthase large subunit: carB (TGUWTKB_5750); carbamoyl-phosphate synthase small subunit: carA (TGUWTKB_5740).
* L-Glutamine => Carbamoyl phosphate. 2 ATP + L-Glutamine + HCO3- + H2O <=> 2 ADP + Orthophosphate + L-Glutamate + Carbamoyl phosphate (R00575, EC 6.3.5.5). Catalysed by carbamoyl-phosphate synthase large subunit: carB; carbamoyl-phosphate synthase small subunit: carA.
* L-Glutamine => D-Glucosamine 6-phosphate. L-Glutamine + D-Fructose 6-phosphate <=> L-Glutamate + D-Glucosamine 6-phosphate (R00768, EC 2.6.1.16). Catalysed by glutamine---fructose-6-phosphate transaminase (isomerizing): glmS (TGUWTKB_0110).
* L-Glutamine => 5-Phosphoribosylamine. 5-Phosphoribosylamine + Diphosphate + L-Glutamate <=> L-Glutamine + 5-Phospho-alpha-D-ribose 1-diphosphate + H2O (R01072, EC 2.4.2.14). Catalysed by amidophosphoribosyltransferase: purF (TGUWTKB_2090).
* L-Aspartate => N6-(1,2-Dicarboxyethyl)-AMP. GTP + IMP + L-Aspartate <=> GDP + Orthophosphate + N6-(1,2-Dicarboxyethyl)-AMP (R01135, EC 6.3.4.4). Catalysed by adenylosuccinate synthase: purA (TGUWTKB_0390).
* N6-(1,2-Dicarboxyethyl)-AMP => Fumarate. N6-(1,2-Dicarboxyethyl)-AMP <=> Fumarate + AMP (R01083, EC 4.3.2.2). Catalysed by adenylosuccinate lyase: purB (TGUWTKB_6420).
* L-Aspartate => N-Carbamoyl-L-aspartate. Carbamoyl phosphate + L-Aspartate <=> Orthophosphate + N-Carbamoyl-L-aspartate (R01397, EC 2.1.3.2). Catalysed by aspartate carbamoyltransferase catalytic subunit: pyrB (TGUWTKB_1850); aspartate carbamoyltransferase regulatory subunit: pyrI (TGUWTKB_1860).
* L-Aspartate => N-(L-Arginino)succinate. ATP + L-Citrulline + L-Aspartate <=> AMP + Diphosphate + N-(L-Arginino)succinate (R01954, EC 6.3.4.5). Catalysed by argininosuccinate synthase: argG (TGUWTKB_3240).
* N-(L-Arginino)succinate => Fumarate. N-(L-Arginino)succinate <=> Fumarate + L-Arginine (R01086, EC 4.3.2.1). Catalysed by argininosuccinate lyase: argH (TGUWTKB_3250).
